A KEGG organism pathway
Organism: Kribbella sp. CA-293567 (Prokaryotes > Bacteria > Actinomycetota > Kribbella)
Genes are placed on KEGG's reference pathway by orthology. The organism may not use every step.
Only part of this genome's gene assignments is listed here.

Reactions:
  Propenoyl-CoA <=> 3-Hydroxypropionyl-CoA. 3-Hydroxypropionyl-CoA <=> Propenoyl-CoA + H2O (R03045, EC 4.2.1.17). Catalysed by enoyl-CoA hydratase: OX958_12070, OX958_14405.
  Propanoyl-CoA => (S)-Methylmalonyl-CoA. ATP + Propanoyl-CoA + HCO3- <=> ADP + Orthophosphate + (S)-Methylmalonyl-CoA (R01859, EC 6.4.1.3). Catalysed by acetyl-CoA/propionyl-CoA carboxylase carboxyl transferase subunit: OX958_23220; propionyl-CoA/long-chain acyl-CoA carboxylase carboxyl transferase subunit: OX958_29295.
  (S)-Methylmalonyl-CoA <=> (R)-Methylmalonyl-CoA. (R)-Methylmalonyl-CoA <=> (S)-Methylmalonyl-CoA (R02765, EC 5.1.99.1). Catalysed by methylmalonyl-CoA/ethylmalonyl-CoA epimerase: mce (OX958_11855).
  Propanoyl phosphate <=> Propanoyl-CoA. Propanoyl-CoA + Orthophosphate <=> Propanoyl phosphate + CoA (R00921, EC 2.3.1.8). Catalysed by phosphate acetyltransferase: pta (OX958_15805).
  Enzyme N6-(S-propyldihydrolipoyl)lysine => Enzyme N6-(dihydrolipoyl)lysine + Propanoyl-CoA. Propanoyl-CoA + Enzyme N6-(dihydrolipoyl)lysine <=> CoA + Enzyme N6-(S-propyldihydrolipoyl)lysine (R10998, EC 2.3.1.168). Catalysed by 2-oxoisovalerate dehydrogenase E2 component (dihydrolipoyl transacylase): OX958_04125.
  Enzyme N6-(dihydrolipoyl)lysine => Enzyme N6-(lipoyl)lysine. Enzyme N6-(dihydrolipoyl)lysine + NAD+ <=> Enzyme N6-(lipoyl)lysine + NADH + H+ (R07618, EC 1.8.1.4). Catalysed by dihydrolipoyl dehydrogenase: lpdA (OX958_18145), lpdA (OX958_22570).
  Propanoate <=> Propanoyl phosphate. ATP + Propanoate <=> ADP + Propanoyl phosphate (R01353, EC 2.7.2.1). Catalysed by acetate kinase: OX958_15810.
  Acetyl-CoA => Malonyl-CoA. ATP + Acetyl-CoA + HCO3- <=> ADP + Orthophosphate + Malonyl-CoA (R00742, EC 6.4.1.2). Catalysed by acetyl-CoA/propionyl-CoA carboxylase carboxyl transferase subunit: OX958_23220.
  Succinate <=> Succinyl-CoA. ATP + Succinate + CoA <=> ADP + Orthophosphate + Succinyl-CoA (R00405, EC 6.2.1.5). Catalysed by succinyl-CoA synthetase alpha subunit: sucD (OX958_25695), sucD (OX958_30155); succinyl-CoA synthetase beta subunit: sucC (OX958_25690), sucC (OX958_30160).

Name of this pathway: Propanoate metabolism - Kribbella sp. CA-293567
KEGG pathway kri00640
Class: Metabolism > Carbohydrate metabolism
